Organism: Acetilactobacillus jinshanensis HSLZ-75, genome GCF_004359375.1 (Bacilli); 1 of 4 orthologous groups of one pathway present.

- Hia, Type Vc autotransporter adhesin, Ata/Hia family (COG5295): ELX58_RS00375 (WP_133441213.1, 1096 aa), ELX58_RS02945 (WP_133441675.1, 6060 aa)
Not found in this genome: FhaC (COG2831), TamB (COG2911), EstA (COG5571)

Pathway or system: Type V secretion system.
